# Trim41
Organism: Mus musculus (translated from human by orthology)
Evidence: text mining, prediction, high-throughput screens or automatic expansion of pathway diagrams; not curated as such by hand
Identifier: Q5NCC3
Protein name: E3 ubiquitin-protein ligase TRIM41

Text-mined or predicted regulation:
Ar (Androgen receptor) regulates transcription of Trim41 [HTRIdb, PAZAR, DoRothEA confidence D; PMID 20610535]
Transcription factors without a cited paper, each regulates transcription of Trim41: Adnp, Arid3a, Brf2, Creb1, Deaf1, Elf1, Elk1, Etv1, Foxk2, Hbp1, Klf1, Klf13, Klf5, Maf, Mxi1, Nr1h2, Nr2f2, Rfx5, Six5, Sox9, Sp4, Srebf2, Srf, Stat5a, Tfdp1, Tgif2, Thap1, Zbtb11, Zbtb33, Zbtb7a, Zc3h8, Zeb1, Zhx1, Zhx2, Zkscan1, Znf24 [ReMap, DoRothEA confidence D]; Bdp1, Ep300, Gtf2b, Hsf1, Polr3a, Sp2 [ENCODE-proximal]; Ctcf, Fos, Foxa1, Foxp1, Hnf4a, Mitf, Prdm14, Stat1, Tfap2c [PAZAR, DoRothEA confidence D]; Egr1, Znf263 [ENCODE-proximal, PAZAR, DoRothEA confidence D]; Elk4, Gabpa, Tbp [ENCODE-proximal, ReMap, DoRothEA confidence D]; Ets1, Vdr [PAZAR, ReMap, DoRothEA confidence B]; Mbd1 [ARACNe-GTEx, ReMap, DoRothEA confidence C]